One subsystem of EMBL GEMs Marinitoga piezophila KA3, a genome-scale metabolic model of Marinitoga piezophila KA3: 3 reactions and 4 genes.
The model file names no subsystems; reactions are grouped by the subsystem or pathway that their identifiers have in BiGG, VMH, KEGG or MetaCyc, so a group may be only a fragment of its pathway.

1. Isobutyryl-CoA mutase, EC 5.4.99.13
   Butanoyl-CoA <=> Isobutyryl-CoA  (cytosol)
   Genes: WP_014297308.1 and WP_014297309.1

2. Inositol 2-dehydrogenase, EC 1.1.1.18
   Myo-Inositol + NAD+ => H+ + NADH + 2-Inosose  (cytosol)
   Genes: WP_041638558.1

3. Pyruvate,phosphate dikinase., EC 2.7.9.1
   ATP + Phosphate + Pyruvate => AMP + H+ + Phosphoenolpyruvate + Diphosphate  (cytosol)
   Genes: WP_014296333.1

Genes: WP_014297308.1, WP_014297309.1, WP_041638558.1, WP_014296333.1

Subsystem: Central Metabolism